Type II secretion/Type IV pili in Ramlibacter tataouinensis TTB310

Genome GCF_000215705.1 (Betaproteobacteria); 21 of 27 orthologous groups present.

- FimT, Type IV pilus assembly protein FimT or FimU (COG4970): RTA_RS06290 (WP_013900548.1, 165 aa), RTA_RS07830 (WP_041675194.1, 178 aa), RTA_RS07835 (WP_041675195.1, 174 aa)
- GspD, Type II/type III secretion systems/type IV pilus secretin GspD/PulD/PilQ/YscC/InvG/EscC/HrcC,GspD/ SctC family (COG1450): RTA_RS06420 (WP_013900574.1, 668 aa), RTA_RS15315 (WP_158307846.1, 620 aa), RTA_RS18105 (WP_013902885.1, 735 aa)
- GspE, Type II secretion system/type IV pilus assembly ATPase GspE/PulE/PilB (COG2804): RTA_RS06445 (WP_143762913.1, 539 aa), RTA_RS14920 (WP_041675628.1, 579 aa), RTA_RS16325 (WP_013902536.1, 597 aa), RTA_RS18110 (WP_013902886.1, 463 aa), RTA_RS19105 (WP_013903078.1, 800 aa)
- GspF, Type II secretion system/type IV pilus membrane platform protein GspF/PulF/PilC (COG1459): RTA_RS06450 (WP_049871234.1, 406 aa), RTA_RS14925 (WP_013902249.1, 405 aa), RTA_RS17930 (WP_041675731.1, 410 aa)
- GspL, Type II secretion system/type IV pilus alignment protein GspL/PulL/PilM (COG4972): RTA_RS04080 (WP_013900110.1, 359 aa)
- GspM, Type II secretion system/type IV pilus alignment protein GspM/PulM/PilN (COG3166): RTA_RS04085 (WP_013900111.1, 204 aa)
- GspN, Type II secretion system protein GspN/PulN (COG6001): RTA_RS18100 (WP_013902884.1, 267 aa)
- GspO, Type II secretion system/type IV prepilin peptidase GspO/PulO/PilD (COG1989): RTA_RS14930 (WP_013902250.1, 280 aa)
- GspO, Type II secretion system/type IV prepilin peptidase GspO/PulO/PilD (COG2165): RTA_RS06425 (WP_226986127.1, 121 aa), RTA_RS06455 (WP_013900584.1, 150 aa), RTA_RS18065 (WP_013902877.1, 146 aa), RTA_RS18070 (WP_013902878.1, 150 aa), RTA_RS18075 (WP_013902879.1, 121 aa), RTA_RS20135 (WP_013900576.1, 164 aa)
- ComE, Type II secretion system/DNA uptake membrane channel ComE/HofQ (COG4796): RTA_RS04100 (WP_013900114.1, 709 aa)
- PulJ, Type II secretion system protein PulJ/XcpW (COG4795): RTA_RS18080 (WP_013902880.1, 244 aa)
- PilO, Type II secretion system/type IV pilus alignment protein PilO (COG3167): RTA_RS04090 (WP_013900112.1, 221 aa)
- FimV, Type IV pilus assembly protein FimV (COG3170): RTA_RS21375 (WP_264361624.1, 849 aa)
- PilA, Type IV pilus major pilin PilA (COG4969): RTA_RS19100 (WP_013903077.1, 169 aa)
- PilE, Type IV pilus minor pilin/pseudopilin PilE (COG4968): RTA_RS06285 (WP_226986126.1, 141 aa), RTA_RS07805 (WP_013900847.1, 130 aa)
- PilF, Type IV pilus assembly pilotin PilF, contains TPR repeats (COG3063): RTA_RS09705 (WP_013901215.1, 274 aa)
- PilJ, PilJ domain of type IV pilus chemoreceptor PilJ (COG6004): RTA_RS13615 (WP_013901994.1, 261 aa), RTA_RS17465 (WP_013902758.1, 756 aa)
- PilT, Type IV pilus retraction ATPase PilT/PilU (COG2805): RTA_RS02395 (WP_013899782.1, 347 aa)
- PilV, Type IV pilus minor pilin/pseudopilin PilV (COG4967): RTA_RS06295 (WP_013900549.1, 154 aa), RTA_RS07810 (WP_143762930.1, 182 aa)
- PilW, Type IV pilus minor pilin/pseudopilin PilW (COG4966): RTA_RS07815 (WP_013900849.1, 370 aa), RTA_RS19670 (WP_013900550.1, 406 aa)
- PilY1, Type IV pilus tip-associated adhesin PilY1 (COG3419): RTA_RS06310 (WP_013900552.1, 1081 aa), RTA_RS07825 (WP_013900851.1, 1034 aa)
Not found in this genome: EpsS (COG6003), GspC (COG3031), GspS (COG6002), PilX (COG4726), PilX2 (COG6006), PilY2 (COG6005)
